Fatty acid synthesis in Eggerthia catenaformis OT 569
Subsystem of AGORA2 Eggerthia catenaformis OT 569, a genome-scale metabolic model of Eggerthia catenaformis OT 569, version 2.01. It holds 101 reactions and 7 genes.

1. 3-oxoacyl-[acyl-carrier-protein] synthase (n-C10:0), EC 2.3.1.41
   H+ + Malonyl-[acyl-carrier protein] + Octanoyl-ACP (n-C8:0ACP) → 3-Oxodecanoyl-[acyl-carrier protein] + acyl carrier protein + CO2  (cytosol)
   Genes: g.32469.CDS.1519 and g.32469.CDS.1089

2. 3-oxoacyl-[acyl-carrier-protein] reductase (n-C10:0), EC 1.1.1.100
   3-Oxodecanoyl-[acyl-carrier protein] + H+ + NADPH ⇌ (R)-3-Hydroxydecanoyl-[acyl-carrier protein] + NADP+  (cytosol)
   Genes: g.32469.CDS.1126 or g.32469.CDS.1156 or g.32469.CDS.730

3. 10-methyl-undecanoyl-ACPmalonyl-[acyl-carrier-protein] C-acyltransferase (decarboxylating), EC 2.3.1.41
   10-methyl-undecanoyl-ACP + H+ + Malonyl-[acyl-carrier protein] → 12-methyl-3-oxo-tridecanoyl-ACP + acyl carrier protein + CO2  (cytosol)
   Genes: g.32469.CDS.1519 and g.32469.CDS.1089

4. 12-methyl-3-oxo-tridecanoyl-ACPNADP+ oxidoreductase, EC 1.1.1.100
   12-methyl-3-oxo-tridecanoyl-ACP + H+ + NADPH ⇌ 12-methyl-3-hydroxy-tridecanoyl-ACP + NADP+  (cytosol)
   Genes: g.32469.CDS.730 or g.32469.CDS.1156 or g.32469.CDS.1126

5. 3-oxoacyl-[acyl-carrier-protein] synthase (n-C12:0), EC 2.3.1.41
   Decanoyl-ACP (n-C10:0ACP) + H+ + Malonyl-[acyl-carrier protein] → 3-Oxododecanoyl-[acyl-carrier protein] + acyl carrier protein + CO2  (cytosol)
   Genes: g.32469.CDS.1519 and g.32469.CDS.1089

6. 3-oxoacyl-[acyl-carrier-protein] reductase (n-C12:0), EC 1.1.1.100
   3-Oxododecanoyl-[acyl-carrier protein] + H+ + NADPH ⇌ (R)-3-Hydroxydodecanoyl-[acyl-carrier protein] + NADP+  (cytosol)
   Genes: g.32469.CDS.1156 or g.32469.CDS.730 or g.32469.CDS.1126

7. 3-oxoacyl-[acyl-carrier-protein] synthase (n-C12:1), EC 2.3.1.41
   cis-dec-3-enoyl-[acyl-carrier protein] (n-C10:1) + H+ + Malonyl-[acyl-carrier protein] → 3-oxo-cis-dodec-5-enoyl-[acyl-carrier protein] + acyl carrier protein + CO2  (cytosol)

8. 12-methyl-tridecanoyl-ACPmalonyl-[acyl-carrier-protein] C-acyltransferase (decarboxylating), EC 2.3.1.41
   12-methyl-tridecanoyl-ACP + H+ + Malonyl-[acyl-carrier protein] → 14-methyl-3-oxo-pentadecanoyl-ACP + acyl carrier protein + CO2  (cytosol)
   Genes: g.32469.CDS.1519 and g.32469.CDS.1089

9. 14-methyl-3-oxo-pentadecanoyl-ACPNADP+ oxidoreductase, EC 1.1.1.100
   14-methyl-3-oxo-pentadecanoyl-ACP + H+ + NADPH ⇌ 14-methyl-3-hydroxy-pentadecanoyl-ACP + NADP+  (cytosol)
   Genes: g.32469.CDS.1156 or g.32469.CDS.730 or g.32469.CDS.1126

10. 3-oxoacyl-[acyl-carrier-protein] synthase (n-C14:0), EC 2.3.1.41
   Dodecanoyl-ACP (n-C12:0ACP) + H+ + Malonyl-[acyl-carrier protein] → 3-Oxotetradecanoyl-[acyl-carrier protein] + acyl carrier protein + CO2  (cytosol)
   Genes: g.32469.CDS.1519 and g.32469.CDS.1089

11. 3-oxoacyl-[acyl-carrier-protein] reductase (n-C14:0), EC 1.1.1.100
   3-Oxotetradecanoyl-[acyl-carrier protein] + H+ + NADPH ⇌ (R)-3-Hydroxytetradecanoyl-[acyl-carrier protein] + NADP+  (cytosol)
   Genes: g.32469.CDS.1126 or g.32469.CDS.1156 or g.32469.CDS.730

12. 3-oxoacyl-[acyl-carrier-protein] synthase (n-C16:0), EC 2.3.1.41
   H+ + Malonyl-[acyl-carrier protein] + Myristoyl-ACP (n-C14:0ACP) → 3-Oxohexadecanoyl-[acyl-carrier protein] + acyl carrier protein + CO2  (cytosol)
   Genes: g.32469.CDS.1519 and g.32469.CDS.1089

13. 3-oxoacyl-[acyl-carrier-protein] reductase (n-C16:0), EC 1.1.1.100
   3-Oxohexadecanoyl-[acyl-carrier protein] + H+ + NADPH ⇌ R-3-hydroxypalmitoyl-[acyl-carrier protein] + NADP+  (cytosol)
   Genes: g.32469.CDS.1156 or g.32469.CDS.730 or g.32469.CDS.1126

14. 3-oxoacyl-[acyl-carrier-protein] synthase (n-C16:1), EC 2.3.1.41
   H+ + Malonyl-[acyl-carrier protein] + cis-tetradec-7-enoyl-[acyl-carrier protein] (n-C14:1) → 3-oxo-cis-palm-9-eoyl-[acyl-carrier protein] + acyl carrier protein + CO2  (cytosol)

15. 3-oxoacyl-[acyl-carrier-protein] synthase (n-C18:0), EC 2.3.1.41
   H+ + Malonyl-[acyl-carrier protein] + Palmitoyl-ACP (n-C16:0ACP) → 3-Oxooctadecanoyl-[acyl-carrier protein] + acyl carrier protein + CO2  (cytosol)
   Genes: g.32469.CDS.1519 and g.32469.CDS.1089

16. 3-oxoacyl-[acyl-carrier-protein] reductase (n-C18:0), EC 1.1.1.100
   3-Oxooctadecanoyl-[acyl-carrier protein] + H+ + NADPH ⇌ (R)-3-Hydroxyoctadecanoyl-[acyl-carrier protein] + NADP+  (cytosol)
   Genes: g.32469.CDS.1156 or g.32469.CDS.730 or g.32469.CDS.1126

17. 3-oxoacyl-[acyl-carrier-protein] synthase (n-C18:1), EC 2.3.1.41
   H+ + cis-hexadec-9-enoyl-[acyl-carrier protein] (n-C16:1) + Malonyl-[acyl-carrier protein] → 3-oxo-cis-vacc-11-enoyl-[acyl-carrier protein] + acyl carrier protein + CO2  (cytosol)

18. 2-methylpropionyl-ACPmalonyl-[acyl-carrier-protein] C-acyltransferase (decarboxylating), EC 2.3.1.41
   2-methylpropionyl-ACP,isobutyryl-ACP + H+ + Malonyl-[acyl-carrier protein] → 4-methyl-3-oxo-pentanoyl-ACP + acyl carrier protein + CO2  (cytosol)
   Genes: g.32469.CDS.1519 and g.32469.CDS.1089

19. 4-methyl-3-oxo-pentanoyl-ACPNADP+ oxidoreductase, EC 1.1.1.100
   4-methyl-3-oxo-pentanoyl-ACP + H+ + NADPH ⇌ 4-methyl-3-hydroxy-pentanoyl-ACP + NADP+  (cytosol)
   Genes: g.32469.CDS.1156 or g.32469.CDS.730 or g.32469.CDS.1126

20. 3-methylbutanoyl-ACPmalonyl-[acyl-carrier-protein] C-acyltransferase (decarboxylating), EC 2.3.1.41
   3-methylbutanoyl-ACP,isovaleryl-ACP + H+ + Malonyl-[acyl-carrier protein] → 5-methyl-3-oxo-hexanoyl-ACP + acyl carrier protein + CO2  (cytosol)
   Genes: g.32469.CDS.1519 and g.32469.CDS.1089

21. 5-methyl-3-oxo-hexanoyl-ACPNADP+ oxidoreductase, EC 1.1.1.100
   5-methyl-3-oxo-hexanoyl-ACP + H+ + NADPH ⇌ 5-methyl-3-hydroxy-hexanoyl-ACP + NADP+  (cytosol)
   Genes: g.32469.CDS.1156 or g.32469.CDS.730 or g.32469.CDS.1126

22. 5-methyl-3-hydroxy-hexanoyl-ACP hydro-lyase, EC 4.2.1.59
   5-methyl-3-hydroxy-hexanoyl-ACP → 5-methyl-trans-hex-2-enoyl-ACP + H2O  (cytosol)

23. 5mthex2eACP[c][e]:nad[c]P+ oxidoreductase (A-specific), EC 1.3.1.10
   5-methyl-trans-hex-2-enoyl-ACP + H+ + NADPH → 5-methyl-hexanoyl-ACP + NADP+  (cytosol)

24. 5-methyl-hexanoyl-ACPmalonyl-[acyl-carrier-protein] C-acyltransferase (decarboxylating), EC 2.3.1.41
   5-methyl-hexanoyl-ACP + H+ + Malonyl-[acyl-carrier protein] → 7-methyl-3-oxo-octanoyl-ACP + acyl carrier protein + CO2  (cytosol)
   Genes: g.32469.CDS.1519 and g.32469.CDS.1089

25. 7-methyl-3-oxo-octanoyl-ACPNADP+ oxidoreductase, EC 1.1.1.100
   7-methyl-3-oxo-octanoyl-ACP + H+ + NADPH ⇌ 7-methyl-3-hydroxy-octanoyl-ACP + NADP+  (cytosol)
   Genes: g.32469.CDS.730 or g.32469.CDS.1156 or g.32469.CDS.1126

26. 7-methyl-3-hydroxy-octanoyl-ACP hydro-lyase, EC 4.2.1.59
   7-methyl-3-hydroxy-octanoyl-ACP → 7-methyl-trans-oct-2-enoyl-ACP + H2O  (cytosol)

27. 7mtoct2eACP[c][e]:nad[c]P+ oxidoreductase (A-specific), EC 1.3.1.10
   7-methyl-trans-oct-2-enoyl-ACP + H+ + NADPH → 7-methyl-octanoyl-ACP + NADP+  (cytosol)

28. 7-methyl-octanoyl-ACPmalonyl-[acyl-carrier-protein] C-acyltransferase (decarboxylating), EC 2.3.1.41
   7-methyl-octanoyl-ACP + H+ + Malonyl-[acyl-carrier protein] → 9-methyl-3-oxo-decanoyl-ACP + acyl carrier protein + CO2  (cytosol)
   Genes: g.32469.CDS.1519 and g.32469.CDS.1089

29. 9-methyl-3-oxo-decanoyl-ACPNADP+ oxidoreductase, EC 1.1.1.100
   9-methyl-3-oxo-decanoyl-ACP + H+ + NADPH ⇌ 9-methyl-3-hydroxy-decanoyl-ACP + NADP+  (cytosol)
   Genes: g.32469.CDS.1126 or g.32469.CDS.730 or g.32469.CDS.1156

30. 9-methyl-3-hydroxy-decanoyl-ACP hydro-lyase, EC 4.2.1.59
   9-methyl-3-hydroxy-decanoyl-ACP → 9-methyl-trans-dec-2-enoyl-ACP + H2O  (cytosol)

31. 9-methyl-trans-dec-2-enoyl-ACPNAD+ oxidoreductase (A-specific), EC 1.3.1.9
   9-methyl-trans-dec-2-enoyl-ACP + H+ + NADH → 9-methyl-decanoyl-ACP + NAD+  (cytosol)

32. 9-methyl-decanoyl-ACPmalonyl-[acyl-carrier-protein] C-acyltransferase (decarboxylating), EC 2.3.1.41
   9-methyl-decanoyl-ACP + H+ + Malonyl-[acyl-carrier protein] → 11-methyl-3-oxo-dodecanoyl-ACP + acyl carrier protein + CO2  (cytosol)
   Genes: g.32469.CDS.1089 and g.32469.CDS.1519

33. 11-methyl-3-oxo-dodecanoyl-ACPNADP+ oxidoreductase, EC 1.1.1.100
   11-methyl-3-oxo-dodecanoyl-ACP + H+ + NADPH ⇌ 11-methyl-3-hydroxy-dodecanoyl-ACP + NADP+  (cytosol)
   Genes: g.32469.CDS.1156 or g.32469.CDS.730 or g.32469.CDS.1126

34. 11-methyl-3-hydroxy-dodecanoyl-ACP hydro-lyase, EC 4.2.1.59
   11-methyl-3-hydroxy-dodecanoyl-ACP → 11-methyl-trans-dodec-2-enoyl-ACP + H2O  (cytosol)

35. 11-methyl-trans-dodec-2-enoyl-ACPNAD+ oxidoreductase (A-specific), EC 1.3.1.9
   11-methyl-trans-dodec-2-enoyl-ACP + H+ + NADH → 11-methyl-dodecanoyl-ACP + NAD+  (cytosol)

36. 11-methyl-dodecanoyl-ACPmalonyl-[acyl-carrier-protein] C-acyltransferase (decarboxylating), EC 2.3.1.41
   11-methyl-dodecanoyl-ACP + H+ + Malonyl-[acyl-carrier protein] → 13-methyl-3-oxo-tetra-decanoyl-ACP + acyl carrier protein + CO2  (cytosol)
   Genes: g.32469.CDS.1519 and g.32469.CDS.1089

37. 13-methyl-3-oxo-tetra-decanoyl-ACPNADP+ oxidoreductase, EC 1.1.1.100
   13-methyl-3-oxo-tetra-decanoyl-ACP + H+ + NADPH ⇌ 13-methyl-3-hydroxy-tetra-decanoyl-ACP + NADP+  (cytosol)
   Genes: g.32469.CDS.1156 or g.32469.CDS.730 or g.32469.CDS.1126

38. 13-methyl-3-hydroxy-tetra-decanoyl-ACP hydro-lyase, EC 4.2.1.59
   13-methyl-3-hydroxy-tetra-decanoyl-ACP → 13-methyl-trans-tetra-dec-2-enoyl-ACP + H2O  (cytosol)

39. 13-methyl-trans-tetra-dec-2-enoyl-ACPNAD+ oxidoreductase (A-specific), EC 1.3.1.9
   13-methyl-trans-tetra-dec-2-enoyl-ACP + H+ + NADH → 13-methyl-tetra-decanoyl-ACP + NAD+  (cytosol)

40. 13-methyl-tetra-decanoyl-ACPmalonyl-[acyl-carrier-protein] C-acyltransferase (decarboxylating), EC 2.3.1.41
   13-methyl-tetra-decanoyl-ACP + H+ + Malonyl-[acyl-carrier protein] → 15-methyl-3-oxo-hexa-decanoyl-ACP + acyl carrier protein + CO2  (cytosol)
   Genes: g.32469.CDS.1089 and g.32469.CDS.1519

41. 15-methyl-3-oxo-hexa-decanoyl-ACPNADP+ oxidoreductase, EC 1.1.1.100
   15-methyl-3-oxo-hexa-decanoyl-ACP + H+ + NADPH ⇌ 15-methyl-3-hydroxy-hexa-decanoyl-ACP + NADP+  (cytosol)
   Genes: g.32469.CDS.1126 or g.32469.CDS.1156 or g.32469.CDS.730

42. 15-methyl-3-hydroxy-hexa-decanoyl-ACP hydro-lyase, EC 4.2.1.59
   15-methyl-3-hydroxy-hexa-decanoyl-ACP → 15-methyl-trans-hexa-dec-2-enoyl-ACP + H2O  (cytosol)

43. 15mtpalm2eACP[c][e]:nad[c]P+ oxidoreductase (A-specific), EC 1.3.1.10
   15-methyl-trans-hexa-dec-2-enoyl-ACP + H+ + NADPH → 15-methyl-hexa-decanoyl-ACP + NADP+  (cytosol)

44. 4-methyl-3-oxo-hexanoyl-ACPmalonyl-[acyl-carrier-protein] C-acyltransferase (decarboxylating), EC 2.3.1.41
   2-methylbutanoyl-ACP,2-methylbutyryl-ACP + H+ + Malonyl-[acyl-carrier protein] → 4-methyl-3-oxo-hexanoyl-ACP + acyl carrier protein + CO2  (cytosol)
   Genes: g.32469.CDS.1519 and g.32469.CDS.1089

45. 4-methyl-3-oxo-hexanoyl-ACPNADP+ oxidoreductase, EC 1.1.1.100
   4-methyl-3-oxo-hexanoyl-ACP + H+ + NADPH ⇌ 4-methyl-3-hydroxy-hexanoyl-ACP + NADP+  (cytosol)
   Genes: g.32469.CDS.1156 or g.32469.CDS.730 or g.32469.CDS.1126

46. 4-methyl-3-hydroxy-hexanoyl-ACP hydro-lyase, EC 4.2.1.59
   4-methyl-3-hydroxy-hexanoyl-ACP → 4-methyl-trans-hex-2-enoyl-ACP + H2O  (cytosol)

47. 4mthex2eACP[c][e]:nad[c]P+ oxidoreductase (A-specific), EC 1.3.1.10
   4-methyl-trans-hex-2-enoyl-ACP + H+ + NADPH → 4-methyl-hexanoyl-ACP + NADP+  (cytosol)

48. 4-methyl-hexanoyl-ACPmalonyl-[acyl-carrier-protein] C-acyltransferase (decarboxylating), EC 2.3.1.41
   4-methyl-hexanoyl-ACP + H+ + Malonyl-[acyl-carrier protein] → 6-methyl-3-oxo-octanoyl-ACP + acyl carrier protein + CO2  (cytosol)
   Genes: g.32469.CDS.1089 and g.32469.CDS.1519

49. 6-methyl-3-oxo-octanoyl-ACPNADP+ oxidoreductase, EC 1.1.1.100
   6-methyl-3-oxo-octanoyl-ACP + H+ + NADPH ⇌ 6-methyl-3-hydroxy-octanoyl-ACP + NADP+  (cytosol)
   Genes: g.32469.CDS.1156 or g.32469.CDS.730 or g.32469.CDS.1126

50. 6-methyl-3-hydroxy-octanoyl-ACP hydro-lyase, EC 4.2.1.59
   6-methyl-3-hydroxy-octanoyl-ACP → 6-methyl-trans-oct-2-enoyl-ACP + H2O  (cytosol)

51. 6-methyl-trans-oct-2-enoyl-ACPNAD+ oxidoreductase (A-specific), EC 1.3.1.9
   6-methyl-trans-oct-2-enoyl-ACP + H+ + NADH → 6-methyl-octanoyl-ACP + NAD+  (cytosol)

52. 6-methyl-octanoyl-ACPmalonyl-[acyl-carrier-protein] C-acyltransferase (decarboxylating), EC 2.3.1.41
   6-methyl-octanoyl-ACP + H+ + Malonyl-[acyl-carrier protein] → 8-methyl-3-oxo-decanoyl-ACP + acyl carrier protein + CO2  (cytosol)
   Genes: g.32469.CDS.1089 and g.32469.CDS.1519

53. 8-methyl-3-oxo-decanoyl-ACPNADP+ oxidoreductase, EC 1.1.1.100
   8-methyl-3-oxo-decanoyl-ACP + H+ + NADPH ⇌ 8-methyl-3-hydroxy-decanoyl-ACP + NADP+  (cytosol)
   Genes: g.32469.CDS.1126 or g.32469.CDS.1156 or g.32469.CDS.730

54. 8-methyl-3-hydroxy-decanoyl-ACP hydro-lyase, EC 4.2.1.59
   8-methyl-3-hydroxy-decanoyl-ACP → 8-methyl-trans-dec-2-enoyl-ACP + H2O  (cytosol)

55. 8-methyl-trans-dec-2-enoyl-ACPNAD+ oxidoreductase (A-specific), EC 1.3.1.9
   8-methyl-trans-dec-2-enoyl-ACP + H+ + NADH → 8-methyl-decanoyl-ACP + NAD+  (cytosol)

56. 8-methyl-decanoyl-ACPmalonyl-[acyl-carrier-protein] C-acyltransferase (decarboxylating), EC 2.3.1.41
   8-methyl-decanoyl-ACP + H+ + Malonyl-[acyl-carrier protein] → 10-methyl-3-oxo-dodecanoyl-ACP + acyl carrier protein + CO2  (cytosol)
   Genes: g.32469.CDS.1519 and g.32469.CDS.1089

57. 10-methyl-3-oxo-dodecanoyl-ACPNADP+ oxidoreductase, EC 1.1.1.100
   10-methyl-3-oxo-dodecanoyl-ACP + H+ + NADPH ⇌ 10-methyl-3-hydroxy-dodecanoyl-ACP + NADP+  (cytosol)
   Genes: g.32469.CDS.1126 or g.32469.CDS.730 or g.32469.CDS.1156

58. 10-methyl-3-hydroxy-dodecanoyl-ACP hydro-lyase, EC 4.2.1.59
   10-methyl-3-hydroxy-dodecanoyl-ACP → 10-methyl-trans-dodec-2-enoyl-ACP + H2O  (cytosol)

59. 10mtddec2eACP[c][e]:nad[c]P+ oxidoreductase (A-specific), EC 1.3.1.10
   10-methyl-trans-dodec-2-enoyl-ACP + H+ + NADPH → 10-methyl-dodecanoyl-ACP + NADP+  (cytosol)

60. 10-methyl-dodecanoyl-ACPmalonyl-[acyl-carrier-protein] C-acyltransferase (decarboxylating), EC 2.3.1.41
   10-methyl-dodecanoyl-ACP + H+ + Malonyl-[acyl-carrier protein] → 12-methyl-3-oxo-tetra-decanoyl-ACP + acyl carrier protein + CO2  (cytosol)
   Genes: g.32469.CDS.1089 and g.32469.CDS.1519

61. 12-methyl-3-oxo-tetra-decanoyl-ACPNADP+ oxidoreductase, EC 1.1.1.100
   12-methyl-3-oxo-tetra-decanoyl-ACP + H+ + NADPH ⇌ 12-methyl-3-hydroxy-tetra-decanoyl-ACP + NADP+  (cytosol)
   Genes: g.32469.CDS.1126 or g.32469.CDS.730 or g.32469.CDS.1156

62. 12-methyl-3-hydroxy-tetra-decanoyl-ACP hydro-lyase, EC 4.2.1.59
   12-methyl-3-hydroxy-tetra-decanoyl-ACP → 12-methyl-trans-tetra-dec-2-enoyl-ACP + H2O  (cytosol)

63. 12-methyl-trans-tetra-dec-2-enoyl-ACPNAD+ oxidoreductase (A-specific), EC 1.3.1.9
   12-methyl-trans-tetra-dec-2-enoyl-ACP + H+ + NADH → 12-methyl-tetra-decanoyl-ACP + NAD+  (cytosol)

64. 12-methyl-tetra-decanoyl-ACPmalonyl-[acyl-carrier-protein] C-acyltransferase (decarboxylating), EC 2.3.1.41
   12-methyl-tetra-decanoyl-ACP + H+ + Malonyl-[acyl-carrier protein] → 14-methyl-3-oxo-hexa-decanoyl-ACP + acyl carrier protein + CO2  (cytosol)
   Genes: g.32469.CDS.1089 and g.32469.CDS.1519

65. 14-methyl-3-oxo-hexa-decanoyl-ACPNADP+ oxidoreductase, EC 1.1.1.100
   14-methyl-3-oxo-hexa-decanoyl-ACP + H+ + NADPH ⇌ 14-methyl-3-hydroxy-hexa-decanoyl-ACP + NADP+  (cytosol)
   Genes: g.32469.CDS.1156 or g.32469.CDS.730 or g.32469.CDS.1126

66. 14-methyl-3-hydroxy-hexa-decanoyl-ACP hydro-lyase, EC 4.2.1.59
   14-methyl-3-hydroxy-hexa-decanoyl-ACP → 14-methyl-trans-hexa-dec-2-enoyl-ACP + H2O  (cytosol)

67. 14mtpalm2eACP[c][e]:nad[c]P+ oxidoreductase (A-specific), EC 1.3.1.10
   14-methyl-trans-hexa-dec-2-enoyl-ACP + H+ + NADPH → 14-methyl-hexa-decanoyl-ACP + NADP+  (cytosol)

68. 4-methyl-pentanoyl-ACPmalonyl-[acyl-carrier-protein] C-acyltransferase (decarboxylating), EC 2.3.1.41
   4-methyl-pentanoyl-ACP + H+ + Malonyl-[acyl-carrier protein] → 6-methyl-3-oxo-heptanoyl-ACP + acyl carrier protein + CO2  (cytosol)
   Genes: g.32469.CDS.1089 and g.32469.CDS.1519

69. 6-methyl-3-oxo-heptanoyl-ACPNADP+ oxidoreductase, EC 1.1.1.100
   6-methyl-3-oxo-heptanoyl-ACP + H+ + NADPH ⇌ 6-methyl-3-hydroxy-heptanoyl-ACP + NADP+  (cytosol)
   Genes: g.32469.CDS.1126 or g.32469.CDS.730 or g.32469.CDS.1156

70. 3-oxoacyl-[acyl-carrier-protein] synthase (n-C6:0), EC 2.3.1.41
   Butyryl-ACP (n-C4:0ACP) + H+ + Malonyl-[acyl-carrier protein] → 3-Oxohexanoyl-[acyl-carrier protein] + acyl carrier protein + CO2  (cytosol)
   Genes: g.32469.CDS.1089 and g.32469.CDS.1519

71. 3-oxoacyl-[acyl-carrier-protein] reductase (n-C6:0), EC 1.1.1.100
   3-Oxohexanoyl-[acyl-carrier protein] + H+ + NADPH ⇌ (R)-3-Hydroxyhexanoyl-[acyl-carrier protein] + NADP+  (cytosol)
   Genes: g.32469.CDS.730 or g.32469.CDS.1156 or g.32469.CDS.1126

72. 6-methyl-heptanoyl-ACPmalonyl-[acyl-carrier-protein] C-acyltransferase (decarboxylating), EC 2.3.1.41
   6-methyl-heptanoyl-ACP + H+ + Malonyl-[acyl-carrier protein] → 8-methyl-3-oxo-nonanoyl-ACP + acyl carrier protein + CO2  (cytosol)
   Genes: g.32469.CDS.1089 and g.32469.CDS.1519

73. 8-methyl-3-oxo-nonanoyl-ACPNADP+ oxidoreductase, EC 1.1.1.100
   8-methyl-3-oxo-nonanoyl-ACP + H+ + NADPH ⇌ 8-methyl-3-hydroxy-nonanoyl-ACP + NADP+  (cytosol)
   Genes: g.32469.CDS.1156 or g.32469.CDS.730 or g.32469.CDS.1126

74. 3-oxoacyl-[acyl-carrier-protein] synthase (n-C8:0), EC 2.3.1.41
   H+ + Hexanoyl-ACP (n-C6:0ACP) + Malonyl-[acyl-carrier protein] → 3-Oxooctanoyl-[acyl-carrier protein] + acyl carrier protein + CO2  (cytosol)
   Genes: g.32469.CDS.1519 and g.32469.CDS.1089

75. 3-oxoacyl-[acyl-carrier-protein] reductase (n-C8:0), EC 1.1.1.100
   3-Oxooctanoyl-[acyl-carrier protein] + H+ + NADPH ⇌ (R)-3-Hydroxyoctanoyl-[acyl-carrier protein] + NADP+  (cytosol)
   Genes: g.32469.CDS.1126 or g.32469.CDS.730 or g.32469.CDS.1156

76. 8-methyl-nonanoyl-ACPmalonyl-[acyl-carrier-protein] C-acyltransferase (decarboxylating), EC 2.3.1.41
   8-methyl-nonanoyl-ACP + H+ + Malonyl-[acyl-carrier protein] → 10-methyl-3-oxo-undecanoyl-ACP + acyl carrier protein + CO2  (cytosol)
   Genes: g.32469.CDS.1519 and g.32469.CDS.1089

77. 10-methyl-3-oxo-undecanoyl-ACPNADP+ oxidoreductase, EC 1.1.1.100
   10-methyl-3-oxo-undecanoyl-ACP + H+ + NADPH ⇌ 10-methyl-3-hydroxy-undecanoyl-ACP + NADP+  (cytosol)
   Genes: g.32469.CDS.730 or g.32469.CDS.1156 or g.32469.CDS.1126

78. enoyl-[acyl-carrier-protein] reductase (NADH) (n-C12:1), EC 1.3.1.9
   H+ + NADH + trans-3-cis-5-dodecenoyl-[acyl-carrier protein] → cis-dodec-5-enoyl-[acyl-carrier protein] (n-C12:1) + NAD+  (cytosol)

79. 3-oxoacyl-[acyl-carrier-protein] synthase (n-C14:1), EC 2.3.1.41
   cis-dodec-5-enoyl-[acyl-carrier protein] (n-C12:1) + H+ + Malonyl-[acyl-carrier protein] → 3-oxo-cis-myristol-7-eoyl-[acyl-carrier protein] + acyl carrier protein + CO2  (cytosol)

80. fatty-acid--CoA ligase (tetradecanoate)
   ATP + CoA + tetradecanoate (n-C14:0) ⇌ AMP + Diphosphate + Tetradecanoyl-CoA (n-C14:0CoA)  (cytosol)
   Genes: g.32469.CDS.506

81. C160 Fatty Acid Activation, EC 6.2.1.3
   ATP + CoA + Hexadecanoate (n-C16:0) → AMP + Palmitoyl-CoA (n-C16:0CoA) + Diphosphate  (cytosol)
   Genes: g.32469.CDS.506

82. Fatty-Acid- Coenzyme A Ligase (Hexadecenoate)
   ATP + CoA + Hexadecenoate (n-C16:1) ⇌ AMP + Hexadecenoyl-CoA (n-C16:1CoA) + Diphosphate  (cytosol)
   Genes: g.32469.CDS.506

83. C180 Fatty Acid Activation, EC 6.2.1.3
   ATP + CoA + octadecanoate (n-C18:0) → AMP + Diphosphate + Stearoyl-CoA (n-C18:0CoA)  (cytosol)
   Genes: g.32469.CDS.506

84. C181 Fatty Acid Activation, EC 6.2.1.3
   ATP + CoA + octadecenoate (n-C18:1) → AMP + Octadecenoyl-CoA (n-C18:1CoA) + Diphosphate  (cytosol)
   Genes: g.32469.CDS.506

85. fatty-acid--CoA ligase (ANTEISO15), EC 6.2.1.3
   ATP + CoA + Fatty acid (Anteiso-C15:0) ⇌ fa4coa,Anteiso-C15:0 CoA Anteisopentadecanoyl-CoA + AMP + Diphosphate  (cytosol)
   Genes: g.32469.CDS.506

86. fatty-acid--CoA ligase (ANTEISO17), EC 6.2.1.3
   ATP + CoA + Fatty acid (Anteiso-C17:0) ⇌ fa12coa,Anteiso-C17:0 CoA Anteisoheptadecanoyl-CoA + AMP + Diphosphate  (cytosol)
   Genes: g.32469.CDS.506

87. fatty-acid--CoA ligase (ISO14), EC 6.2.1.3
   ATP + CoA + Fatty acid (Iso-C14:0) ⇌ AMP + fa1coa,Iso-C14:0 CoA Isotetradecanoyl-CoA + Diphosphate  (cytosol)
   Genes: g.32469.CDS.506

88. fatty-acid--CoA ligase (ISO15), EC 6.2.1.3
   ATP + CoA + Fatty acid (Iso-C15:0) ⇌ AMP + fa3coa,Iso-C15:0 CoA Isopentadecanoyl-CoA + Diphosphate  (cytosol)
   Genes: g.32469.CDS.506

89. fatty-acid--CoA ligase (ISO16), EC 6.2.1.3
   ATP + CoA + Fatty acid (iso-C16:0) ⇌ AMP + fa6coa,Iso-C16:0 CoA Isohexadecanoyl-CoA + Diphosphate  (cytosol)
   Genes: g.32469.CDS.506

90. fatty-acid--CoA ligase (ISO17), EC 6.2.1.3
   ATP + CoA + Fatty acid (Iso-C17:0) ⇌ AMP + fa11coa, Iso-C17:0 CoA Isoheptadecanoyl-CoA + Diphosphate  (cytosol)
   Genes: g.32469.CDS.506

91. 3-hydroxyacyl-CoA dehydrogenase (acetoacetyl-CoA), EC 1.1.1.35
   Acetoacetyl-CoA + H+ + NADH ⇌ (S)-3-hydroxybutanoyl-CoA(4-) + NAD+  (cytosol)
   Genes: (g.32469.CDS.1466 and unknown gene) or g.32469.CDS.1466

92. 3-hydroxyacyl-CoA dehydrogenase (3-oxohexanoyl-CoA), EC 1.1.1.35
   3-Oxohexanoyl-CoA + H+ + NADH ⇌ (S)-3-Hydroxyhexanoyl-CoA + NAD+  (cytosol)
   Genes: (unknown gene and g.32469.CDS.1466) or g.32469.CDS.1466

93. 3-hydroxyacyl-CoA dehydrogenase (3-oxooctanoyl-CoA), EC 1.1.1.35
   3-Oxooctanoyl-CoA + H+ + NADH ⇌ (S)-3-Hydroxyoctanoyl-CoA + NAD+  (cytosol)
   Genes: (g.32469.CDS.1466 and unknown gene) or g.32469.CDS.1466

94. 3-hydroxyacyl-CoA dehydrogenase (3-oxodecanoyl-CoA), EC 1.1.1.35
   3-Oxodecanoyl-CoA + H+ + NADH ⇌ (S)-3-Hydroxydecanoyl-CoA + NAD+  (cytosol)
   Genes: (unknown gene and g.32469.CDS.1466) or g.32469.CDS.1466

95. 3-hydroxyacyl-CoA dehydrogenase (3-oxododecanoyl-CoA), EC 1.1.1.35
   3-Oxododecanoyl-CoA + H+ + NADH ⇌ (S)-3-Hydroxydodecanoyl-CoA + NAD+  (cytosol)
   Genes: (g.32469.CDS.1466 and unknown gene) or g.32469.CDS.1466

96. 3-hydroxyacyl-CoA dehydrogenase (3-oxotetradecanoyl-CoA), EC 1.1.1.35
   3-Oxotetradecanoyl-CoA + H+ + NADH ⇌ (S)-3-Hydroxytetradecanoyl-CoA + NAD+  (cytosol)
   Genes: (g.32469.CDS.1466 and unknown gene) or g.32469.CDS.1466

97. 3-hydroxyacyl-CoA dehydrogenase (3-oxohexadecanoyl-CoA), EC 1.1.1.35
   3-oxopalmitoyl-CoA(4-) + H+ + NADH ⇌ (S)-3-Hydroxyhexadecanoyl-CoA + NAD+  (cytosol)
   Genes: (g.32469.CDS.1466 and unknown gene) or g.32469.CDS.1466

98. 3-hydroxyacyl-CoA dehydrogenase (2-Methylacetoacetyl-CoA), EC 1.1.1.35
   (2S,3S)-3-hydroxy-2-methylbutanoyl-CoA(4-) + NAD+ ⇌ 2-methylacetoacetyl-CoA(4-) + H+ + NADH  (cytosol)
   Genes: (g.32469.CDS.1466 and unknown gene) or g.32469.CDS.1466

99. 3-hydroxyadipyl-CoA dehydrogenase (NADH), EC 1.1.1.35
   (3S)-3-Hydroxyadipyl-CoA + NAD+ → H+ + NADH + 3-Oxoadipyl-CoA  (cytosol)
   Genes: (g.32469.CDS.1466 and unknown gene) or g.32469.CDS.1466

100. beta-ketoacyl-ACP synthase, EC 2.3.1.41
   Acetyl-ACP + H+ + Malonyl-[acyl-carrier protein] → acyl carrier protein + Acetoacetyl-ACP + CO2  (cytosol)
   Genes: g.32469.CDS.1519 and g.32469.CDS.1089

101. 3-oxoacyl-[acyl-carrier-protein] reductase (n-C4:0), EC 1.1.1.100
   Acetoacetyl-ACP + H+ + NADPH ⇌ (3R)-3-Hydroxyacyl-[acyl-carrier protein] + NADP+  (cytosol)
   Genes: g.32469.CDS.1156 or g.32469.CDS.730 or g.32469.CDS.1126